Pathway: Bacterial chemotaxis - Conchiformibius steedae
KEGG pathway cste02030
Organism: Conchiformibius steedae (Prokaryotes > Bacteria > Betaproteobacteria > Conchiformibius)
Genes are placed on KEGG's reference pathway by orthology. The organism may not use every step.
Only part of this genome's gene assignments is listed here.
Class: Cellular Processes > Cell motility

## Interactions and regulation (reference wiring, genes placed by orthology)
H3L98_06190 [cheA]/H3L98_09505 [cheA] activates H3L98_06195 [cheY] by phosphorylation.

## Genes
H3L98_06190: sensor histidine kinase [K03407; EC 2.7.13.3]
H3L98_09505: Hpt domain-containing protein [K03407; EC 2.7.13.3]
H3L98_06195: response regulator [K03413]
